A KEGG organism pathway
Organism: Sediminispirochaeta smaragdinae (Prokaryotes > Bacteria > Spirochaetota > Sediminispirochaeta)
Derived from the reference map by orthology, which does not show that the pathway is active here.

Genes
* Spirs_3800: DEAD/DEAH box helicase domain protein [K03732; EC 5.6.2.7]
* Spirs_3747: enolase [K01689; EC 4.2.1.11]
* Spirs_2033: polyribonucleotide nucleotidyltransferase [K00962; EC 2.7.7.8]
* Spirs_0468: DbpA RNA-binding domain protein [K05592; EC 5.6.2.7]
* Spirs_2328: DEAD/DEAH box helicase domain protein [K05592; EC 5.6.2.7]
* Spirs_0856: ATP-dependent DNA helicase RecQ [K03654; EC 5.6.2.4]
* Spirs_2762: ATP-dependent DNA helicase, RecQ family [K03654; EC 5.6.2.4]
* Spirs_3179: transcription termination factor Rho [K03628]
* Spirs_3214: metal dependent phosphohydrolase [K18682; EC 3.1.-.-]
* Spirs_3247: phosphofructokinase [K00850; EC 2.7.1.11]
* Spirs_1590: Heat shock protein 70 [K04043]
* Spirs_2108: chaperone protein DnaK [K04043]
* Spirs_3198: chaperone protein DnaK [K04043]
* Spirs_3240: chaperonin GroEL [K04077; EC 5.6.1.7]
* Spirs_1893: Polyphosphate kinase [K00937; EC 2.7.4.1]
* Spirs_0137: metal dependent phosphohydrolase [K00970; EC 2.7.7.19]
* Spirs_1905: poly(A) polymerase [K00970; EC 2.7.7.19]

Name of this pathway: RNA degradation - Sediminispirochaeta smaragdinae
KEGG pathway ssm03018
Class: Genetic Information Processing > Folding, sorting and degradation
